Streptomycin biosynthesis in Mycolicibacterium senegalense
Subsystem of 451644.16 (emmamglass/ProbioticsAndWomensHealth), a genome-scale metabolic model of Mycolicibacterium senegalense. It holds 8 reactions and 18 genes.
The model file names no subsystems; reactions are grouped by the subsystem or pathway that their identifiers have in BiGG, VMH, KEGG or MetaCyc, so a group may be only a fragment of its pathway.
Gene identifiers with a prefix, such as kal:KALB_1990, appear to be sequence matches in KEGG and can belong to other species.

1. Hexokinase (rxn34232_c), EC 2.7.1.1, 2.7.1.2
   D-Glucose + ATP ⇌ D-glucose-6-phosphate + ADP + H+  (cytosol)
   Genes: kal:KALB_1990 or myv:G155_06940 or acti:UA75_30015

2. ATP:streptomycin 6-phosphotransferase (rxn01593_c), EC 2.7.1.72
   Streptomycin + ATP ⇌ Streptomycin 6-phosphate + ADP + H+  (cytosol)
   Genes: fre:Franean1_3590 or mft:XA26_32640

3. Dttp:Alpha-D-Glucose-1-Phosphate Thymidylyltransferase (rxn33715_c), EC 2.7.7.24
   Glucose-1-phosphate + TTP ⇌ PPi + dTDPglucose  (cytosol)
   Genes: msao:MYCSP_19215 or xyl:ET495_09035

4. Dtdp-Glucose 4,6-Dehydratase (rxn33182_c), EC 4.2.1.46
   dTDPglucose → dTDP-4-oxo-6-deoxy-D-glucose + H2O  (cytosol)
   Genes: mhd:Marky_1852 or tam:Theam_0579 or myv:G155_07590 or mgo:AFA91_30090 or hma:rrnAC2178

5. dTDP-4-dehydro-6-deoxy-D-glucose 3,5-epimerase (rxn02000_c), EC 5.1.3.13
   dTDP-4-oxo-6-deoxy-D-glucose ⇌ dTDP-4-oxo-L-rhamnose  (cytosol)
   Genes: myv:G155_07585 or mvq:MYVA_0673

6. Dtdp-4-Dehydrorhamnose Reductase (rxn32259_c), EC 1.1.1.133
   dTDP-4-oxo-L-rhamnose + NADPH + H+ ⇌ dTDP-rhamnose + NADP  (cytosol)
   Genes: myv:G155_09305

7. 1D-myo-inositol-3-phosphate lyase (isomerizing) (rxn38174_c), EC 5.5.1.4
   6-O-phosphonato-alpha-D-glucopyranose → Inositol 3-phosphate  (cytosol)
   Genes: myv:G155_30010

8. Myo-Inositol-1(Or 4)-Monophosphatase (rxn28001_c), EC 3.1.3.25
   Inositol 3-phosphate + H2O → Phosphate + L-Inositol  (cytosol)
   Genes: mft:XA26_30350 or myv:G155_12995

Genes: myv:G155_09305, kal:KALB_1990, myv:G155_06940, acti:UA75_30015, mhd:Marky_1852, tam:Theam_0579, myv:G155_07590, mgo:AFA91_30090, hma:rrnAC2178, myv:G155_07585, mvq:MYVA_0673, fre:Franean1_3590, mft:XA26_32640, msao:MYCSP_19215, xyl:ET495_09035, mft:XA26_30350, myv:G155_12995, myv:G155_30010